MapMan bin: Vesicle trafficking > retrograde trafficking > Coat protein I (COPI) coatomer machinery > coat protein recruiting > ARF-GTPase activation > class II ARF-GAP protein
Species: Zea mays
Database: MapMan bin assignment (MapMan store resource 537)
Identifier: 22.2.1.2.3.2
Parent bin: Vesicle trafficking > retrograde trafficking > Coat protein I (COPI) coatomer machinery > coat protein recruiting > ARF-GTPase activation

Genes assigned to this bin (10):
- Zm00001d016547
- LOC103637695 (probable ADP-ribosylation factor GTPase-activating protein AGD8)
- LOC103640172 (ADP-ribosylation factor GTPase-activating protein pseudogene)
- LOC100191606 (putative ARF GTPase-activating domain family protein)
- LOC100193084 (uncharacterized LOC100193084)
- LOC103634469 (probable ADP-ribosylation factor GTPase-activating protein AGD6)
- LOC100279757 (uncharacterized LOC100279757)
- LOC100284393 (uncharacterized LOC100284393)
- LOC100216842 (putative ARF GTPase-activating domain family protein)
- Zm00001d051030
